A KEGG organism pathway
Organism: Vibrio furnissii (Prokaryotes > Bacteria > other Gammaproteobacteria > Vibrio)
Projected from a reference pathway through KEGG orthologs, so not all of it need apply to this organism.

Interactions and regulation (reference wiring, genes placed by orthology)
- vfu_A02965 [luxS] is linked to the complex of vfu_B00358 [luxQ] + vfu_B00359 [luxP] via AI-2.
- The complex of vfu_B00358 [luxQ] + vfu_B00359 [luxP] activates vfu_A02580 [luxU] by phosphorylation.
- vfu_A02580 [luxU] activates vfu_A02581 [luxO] by phosphorylation.
- vfu_B00269 [cqsA] is linked to vfu_B00270 [cqsS] via CAI-1.
- vfu_B00270 [cqsS] activates vfu_A02580 [luxU] by phosphorylation.
- vfu_A00617 [aphA] represses expression of vfu_A00883 [hapR].
- vfu_A00883 [hapR] induces expression of vfu_B01268 [luxR].
- vfu_B01267 [luxI] is linked to vfu_B01268 [luxR] via N-Acyl-L-homoserine lactone.
- vfu_B01268 [luxR] induces expression of vfu_B01267 [luxI] and vfu_B01268 [luxR].
- vfu_B00653 [qseC] activates vfu_B00654 [qseB] by phosphorylation.
- vfu_B00654 [qseB] represses expression of vfu_A02457 [fusK] and vfu_A02456 [fusR].
- vfu_A02965 [luxS] is linked to R-THMF (relation type not given).
- vfu_A02457 [fusK] activates vfu_A02456 [fusR] by phosphorylation.
- vfu_A00648 [crp] induces expression of vfu_A03140 [zur].

Genes
- vfu_A00015: RNA-binding protein Hfq [K03666]
- vfu_A00044: preprotein translocase subunit SecE [K03073]
- vfu_A00244: peptide ABC transporter, permease protein [K02034]
- vfu_A00245: peptide ABC transporter, permease protein [K02033]
- vfu_A00246: Peptide ABC transporter, periplasmic peptide-binding protein [K02035]
- vfu_A00247: peptide ABC transporter, ATP-binding protein [K02031, K02032]
- vfu_A00319: hypothetical inner membrane protein translocase component YidC [K03217]
- vfu_A00467: signal recognition particle GTPase [K03110]
- vfu_A00614: preprotein translocase subunit SecB [K03071]
- vfu_A00617: Predicted transcriptional regulator [K10917]
- vfu_A00648: cAMP-regulatory protein [K10914]
- vfu_A00687: preprotein translocase subunit SecY [K03076]
- vfu_A00813: hypothetical long-chain-fatty-acid--CoA ligase-like protein [K01897; EC 6.2.1.3]
- vfu_A00883: OpaR [K10913]
- vfu_A00911: peptide ABC transporter, ATP-binding protein [K02032]
- vfu_A00912: ABC-type dipeptide/oligopeptide/nickel transport system, ATPase component [K02031]
- vfu_A00913: ABC-type dipeptide/oligopeptide/nickel transport system, permease component [K02034]
- vfu_A00914: peptide ABC transporter, permease protein [K02033]
- vfu_A00915: peptide ABC transporter, periplasmic peptide-binding protein [K02035]
- vfu_A00937: preprotein translocase subunit SecG [K03075]
- vfu_A00993: phospho-2-dehydro-3-deoxyheptonate aldolase [K01626; EC 2.5.1.54]
- vfu_A01059: riboflavin biosynthesis protein RibD [K11752; EC 3.5.4.26, 1.1.1.193]
- vfu_A01471: phospho-2-dehydro-3-deoxyheptonate aldolase [K01626; EC 2.5.1.54]
- vfu_A01492: ABC transporter, ATP-binding protein [K02031, K02032]
- vfu_A01493: ABC transporter, ATP-binding protein [K02031, K02032]
- vfu_A01494: ABC transporter, permease protein [K02034]
- vfu_A01495: ABC transporter, permease protein [K02033]
- vfu_A01496: ABC transporter, periplasmic substrate-binding protein [K02035]
- vfu_A01498: outer membrane protein, multidrug efflux system [K18139]
- vfu_A01533: oligopeptide permease A protein [K15580]
- vfu_A01534: oligopeptide ABC transporter, permease protein [K15581]
- vfu_A01535: oligopeptide ABC transporter, permease protein [K15582]
- vfu_A01536: oligopeptide transporter ATP-binding component [K15583]
- vfu_A01537: oligopeptide ABC transporter, ATP-binding protein [K10823]
- vfu_A01744: GTP cyclohydrolase II [K01497; EC 3.5.4.25]
- vfu_A01774: outer membrane protein, multidrug efflux system [K18139]
- vfu_A01947: phospho-2-dehydro-3-deoxyheptonate aldolase, trp-sensitive [K01626; EC 2.5.1.54]
- vfu_A02218: anthranilate synthase component I [K01657; EC 4.1.3.27]
- vfu_A02219: anthranilate synthase component II [K01658; EC 4.1.3.27]
- vfu_A02456: transcriptional regulator UhpA [K20264]
- vfu_A02457: sensor protein UhpB [K20263; EC 2.7.13.3]
- vfu_A02474: long-chain-fatty-acid--CoA ligase [K01897; EC 6.2.1.3]
- vfu_A02580: phosphorelay protein [K10911]
- vfu_A02581: LuxO repressor protein [K10912]
- vfu_A02759: TrbL/VirB6 plasmid conjugal transfer protein [K07344]
- vfu_A02760: mating pair formation protein [K20266]
- vfu_A02794: conserved hypothetical protein [K03210]
- vfu_A02925: preprotein translocase, SecA subunit [K03070; EC 7.4.2.8]
- vfu_A02961: signal recognition particle protein [K03106; EC 3.6.5.4]
- vfu_A02965: S-ribosylhomocysteinase [K07173; EC 4.4.1.21]
- vfu_A03140: zinc uptake regulation protein, hypothetical [K09823]
- vfu_B00269: CAI-1 autoinducer synthase [K10915; EC 2.3.-.-]
- vfu_B00270: sensor histidine kinase/response regulator LuxN [K10916; EC 2.7.13.3, 3.1.3.-]
- vfu_B00340: Large exoprotein [K20276]
- vfu_B00358: sensor histidine kinase LuxQ [K10909; EC 2.7.13.3, 3.1.3.-]
- vfu_B00359: luxP protein [K10910]
- vfu_B00526: beta-1,4-mannanase [K01218; EC 3.2.1.78]
- vfu_B00653: signal transduction histidine kinase [K07645; EC 2.7.13.3]
- vfu_B00654: DNA-binding response regulator [K07666]
- vfu_B00812: ABC transporter, ATP-binding protein [K10823, K15583]
- vfu_B01111: phospho-2-dehydro-3-deoxyheptonate aldolase [K01626; EC 2.5.1.54]
- vfu_B01154: hypothetical ATP-binding component of ABC transporter [K02052]
- vfu_B01155: hypothetical permease of ABC transporter [K02053]
- vfu_B01156: hypothetical permease of ABC transporter [K02054]
- vfu_B01158: ABC transporter substrate-binding protein [K02055]
- vfu_B01267: Acyl-homoserine-lactone synthase (Autoinducer synthesis protein vanI) [K22954; EC 2.3.1.184]
- vfu_B01268: Transcriptional activator protein vanR [K15852]

Compounds on the reference map, across all species
Oxygen; Orthophosphate; Sulfate; Succinate semialdehyde; 4-Aminobutanoate; L-Noradrenaline; L-Adrenaline; L-Fucose; N-Butyryl-L-homoserine lactone; N-(3-Oxooctanoyl)homoserine lactone; N-Heptanoylhomoserine lactone; N-(3-Hydroxy-7-cis-tetradecenoyl)homoserine lactone; 2-Heptyl-3-hydroxy-quinolone; AI-2; 3',5'-Cyclic diGMP; CAI-1; N-Acyl-L-homoserine lactone; cis-11-Methyl-2-dodecenoic acid; 2-Heptyl-4(1H)-quinolone; N-(4-Coumaroyl)-L-homoserine lactone; (4S)-4-Hydroxy-5-phosphooxypentane-2,3-dione; N-(3-Hydroxybutanoyl)-L-homoserine lactone; N-Hexanoyl-L-homoserine lactone; N-(3-Oxohexanoyl)-L-homoserine lactone; N-Octanoyl-L-homoserine lactone; N-3-Hydroxyoctanoyl-L-homoserine lactone; N-3-Oxo-dodecanoyl-L-homoserine lactone; cis-2-Dodecenoic acid; AIP-1; CSP; CSP; Blp; SHP2; SHP3; cCF10; iCF10; cAD1; iAD1; ComX pheromone; PhrA pentapeptide; PhrC pentapeptide; PhrE pentapeptide; PhrF pentapeptide; PhrG pentapeptide; PhrH pentapeptide; PhrK pentapeptide; NprX peptide; PapR peptide; AIP-2; AIP-3; AIP-4; AgrD peptide; AgrD1 peptide; GBAP; R-THMF

This pathway is Quorum sensing - Vibrio furnissii.
KEGG pathway vfu02024
Class: Cellular Processes > Cellular community - prokaryotes

Quorum sensing (QS) is a regulatory system that allows bacteria to share information about cell density and adjust gene expression accordingly. All QS bacteria produce and release chemical signal molecules called autoinducers (AIs) that increase in concentration as a function of cell density. The most commonly studied AIs belong to one of the following three categories: acylated homoserine lactones, also referred to as AI-1, used by Gram-negative bacteria; peptide signals, used by Gram-positive bacteria; and AI-2, used by both Gram-negative and Gram-positive bacteria. QS can be divided into at least 4 steps: production of AIs by the bacterial cell; release of AIs, either actively or passively, into the surrounding environment; recognition of AIs by specific receptors; and leading to changes in gene regulation once they exceed a threshold concentration. The processes controlled by QS include virulence, competence, conjugation, antibiotic production, motility, sporulation, and biofilm formation.

Related pathways
- Flagellar assembly
